One subsystem of EMBL GEMs Sodalis praecaptivus HS1, a genome-scale metabolic model of Sodalis praecaptivus HS1: 16 reactions and 16 genes.
The model file names no subsystems; reactions are grouped by the subsystem or pathway that their identifiers have in BiGG, VMH, KEGG or MetaCyc, so a group may be only a fragment of its pathway.

- N-Acetylneuraminate [extracellular space] <-> N-Acetylneuraminate [periplasm]. N-acetylneuraminate transport via diffusion (extracellular to periplasm), encoded by WP_025421567.1 or WP_025422788.1.
- Arsenate [extracellular space] <-> Arsenate [periplasm]. Arsenate transporter (extracellular to periplasm), no gene assigned.
- Chloramphenicol [periplasm] + H+ [periplasm] -> H+ [cytosol] + Chloramphenicol [extracellular space]. Chloramphenicol transport via TolC system, encoded by (WP_025421207.1 and WP_025421422.1 and WP_025423713.1) or (WP_025421422.1 and WP_025422278.1 and WP_025423713.1) or (WP_025421422.1 and WP_025423131.1 and WP_025423713.1) or (WP_025422277.1 and WP_025423131.1 and WP_025423713.1) or (WP_025423131.1 and WP_025423132.1 and WP_025423713.1).
- Doxorubicin [periplasm] + H+ [periplasm] -> H+ [cytosol] + Doxorubicin [extracellular space]. Doxorubicin transport via TolC system, encoded by (WP_025421207.1 and WP_025421422.1 and WP_025423713.1) or (WP_025421422.1 and WP_025422278.1 and WP_025423713.1) or (WP_025421422.1 and WP_025423131.1 and WP_025423713.1) or (WP_025422277.1 and WP_025423131.1 and WP_025423713.1) or (WP_025423131.1 and WP_025423132.1 and WP_025423713.1).
- Fe-enterobactin [extracellular space] + H+ [periplasm] -> H+ [cytosol] + Fe-enterobactin [periplasm]. Fe-enterobactin transport via ton system (extracellular), encoded by WP_025421769.1 and WP_025423694.1 and WP_025423695.1 and WP_038668436.1.
- Ferrioxamine-B-fe [extracellular space] <-> Ferrioxamine-B-fe [periplasm]. Ferrioxamine B fe transport via diffusion extracellular to periplasm, no gene assigned.
- Fusidic acid [periplasm] + H+ [periplasm] -> H+ [cytosol] + Fusidic acid [extracellular space]. Fusidic acid transport via TolC system, encoded by (WP_025421207.1 and WP_025421422.1 and WP_025423713.1) or (WP_025421422.1 and WP_025422278.1 and WP_025423713.1) or (WP_025421422.1 and WP_025423131.1 and WP_025423713.1) or (WP_025422277.1 and WP_025423131.1 and WP_025423713.1) or (WP_025423131.1 and WP_025423132.1 and WP_025423713.1).
- 4-Hydroxyphenylacetate [extracellular space] <-> 4-Hydroxyphenylacetate [periplasm]. 4-hydroxyphenylacetate transport via diffusion (extracellular to periplasm), encoded by WP_025422200.1 or WP_025422788.1 or WP_025423187.1.
- Inosine [extracellular space] <-> Inosine [periplasm]. Inosine transport via diffusion (extracellular to periplasm), no gene assigned.
- H+ [periplasm] + Minocycline [periplasm] -> H+ [cytosol] + Minocycline [extracellular space]. Minocycline transport via TolC system, encoded by (WP_025421207.1 and WP_025421422.1 and WP_025423713.1) or (WP_025421422.1 and WP_025422278.1 and WP_025423713.1) or (WP_025421422.1 and WP_025423131.1 and WP_025423713.1) or (WP_025422277.1 and WP_025423131.1 and WP_025423713.1) or (WP_025423131.1 and WP_025423132.1 and WP_025423713.1).
- H+ [periplasm] + Salmochelin-S4-Fe-III [extracellular space] -> H+ [cytosol] + Salmochelin-S4-Fe-III [periplasm]. Salmochelin S4 Fe III transport via ton system extracellular, encoded by (WP_025421769.1 and WP_025423694.1 and WP_025423695.1 and WP_038668436.1) or (WP_025423694.1 and WP_025423695.1 and WP_038668348.1 and WP_038668436.1).
- H+ [periplasm] + Tetracycline [periplasm] -> H+ [cytosol] + Tetracycline [extracellular space]. Tetracycline transport via TolC system, encoded by (WP_025421207.1 and WP_025421422.1 and WP_025423713.1) or (WP_025421422.1 and WP_025422278.1 and WP_025423713.1) or (WP_025421422.1 and WP_025423131.1 and WP_025423713.1) or (WP_025422277.1 and WP_025423131.1 and WP_025423713.1) or (WP_025423131.1 and WP_025423132.1 and WP_025423713.1).
- Novobiocin [extracellular space] <-> Novobiocin [periplasm]. Novobiocin transport via diffusion (extracellular to periplasm), spontaneous (no gene).
- H+ [periplasm] + Novobiocin [periplasm] -> H+ [cytosol] + Novobiocin [extracellular space]. Novobiocin transport via TolC system, encoded by (WP_025421207.1 and WP_025421422.1 and WP_025423713.1) or (WP_025421422.1 and WP_025422278.1 and WP_025423713.1) or (WP_025421422.1 and WP_025423131.1 and WP_025423713.1) or (WP_025422277.1 and WP_025423131.1 and WP_025423713.1) or (WP_025423131.1 and WP_025423132.1 and WP_025423713.1).
- Rifampin [extracellular space] <-> Rifampin [periplasm]. Rifampin transport via diffusion (extracellular to periplasm), spontaneous (no gene).
- H+ [periplasm] + Rifampin [periplasm] -> H+ [cytosol] + Rifampin [extracellular space]. Rifampin transport via TolC system, encoded by (WP_025421207.1 and WP_025421422.1 and WP_025423713.1) or (WP_025421422.1 and WP_025422278.1 and WP_025423713.1) or (WP_025421422.1 and WP_025423131.1 and WP_025423713.1) or (WP_025422277.1 and WP_025423131.1 and WP_025423713.1) or (WP_025423131.1 and WP_025423132.1 and WP_025423713.1).

Genes: WP_025421567.1, WP_025422788.1, WP_025421207.1, WP_025421422.1, WP_025423713.1, WP_025422278.1, WP_025423131.1, WP_025422277.1, WP_025423132.1, WP_025421769.1, WP_025423694.1, WP_025423695.1, WP_038668436.1, WP_025422200.1, WP_025423187.1, WP_038668348.1

Subsystem: Transport, Outer Membrane